Organism: Chara braunii
Source: MapMan bin assignment (PLAZA 5.0)

Genes assigned to this bin (15):
CBR_g19921, CBR_g20319, CBR_g28074, CBR_g31411, CBR_g3497, CBR_g38768, CBR_g39027, CBR_g39157, CBR_g41484, CBR_g46446, CBR_g48132, CBR_g49288, CBR_g50359, CBR_g52218, KATNA1

MapMan bin: Enzyme classification > EC_3 hydrolases > EC_3.6 hydrolase acting on acid anhydride
Identifier: 50.3.6
Parent bin: Enzyme classification > EC_3 hydrolases
